Organism: Sphaerulina musiva SO2202. Proteins placed by automatic annotation (unreviewed entries).

Sub-pathway: sirohydrochlorin from precorrin-2
Step 1 of 1: precorrin-2 dehydrogenase (EC 1.3.1.76). Genes: SEPMUDRAFT_147478 (M3CPI2)
  precorrin-2 + NAD(+) = sirohydrochlorin + NADH + 2 H(+) [RHEA:15613]

Pathway: siroheme biosynthesis (porphyrin-containing compound metabolism) in Sphaerulina musiva SO2202.
